A KEGG organism pathway
Organism: Physeter macrocephalus (sperm whale) (Eukaryotes > Animals > Mammals > Artiodactyla)
Genes are placed on KEGG's reference pathway by orthology. The organism may not use every step.

## Interactions and regulation (reference wiring, genes placed by orthology)
- Key: -> activation, -| inhibition, => induced expression, =| repressed expression, --- binding, -+- dissociation, ..> indirect effect, -/- lost interaction, ... state change.
- CGA/102977735 [LHB] -> LHCGR
- LHCGR -> GNAS/102987258 [GNAS]/102988341 [GNAS]
- GNAS/102987258 [GNAS]/102988341 [GNAS] -> ADCY1 group (ADCY1, ADCY2, ADCY3, ADCY4, ADCY5, ADCY6, ADCY7, ADCY8, ADCY9); PLA2G4D group (PLA2G4D, PLA2G4F, PLA2G4E, PLA2G4A)
- ADCY1 group -> 3',5'-Cyclic AMP
- 3',5'-Cyclic AMP -> PRKACB/PRKACA; PLA2G4D group; ACOT4/102981477 [ACOT1_2_4]
- PRKACB/PRKACA => STAR; CYP17A1; 102987751 [HSD3B] (indirect effect)
- IGF1 -> IGF1R
- CGA/FSHB/102980603 [FSHB] -> 102975917 [FSHR]
- 102975917 [FSHR] -> GNAS/102987258 [GNAS]/102988341 [GNAS]
- PRKACB/PRKACA => 102982383 [CYP19A]/102982657 [CYP19A]/102995165 [CYP19A]; 102978533 [AKR1C3]; HSD17B1/HSD17B7 (indirect effect)

## Genes
- HSD17B1 (102975099): 17-beta-hydroxysteroid dehydrogenase type 1 [K00044; EC 1.1.1.62]
- 102987751: 3 beta-hydroxysteroid dehydrogenase/Delta 5-->4-isomerase [K00070; EC 1.1.1.145, 5.3.3.1]
- ALOX5 (102987975): polyunsaturated fatty acid 5-lipoxygenase [K00461; EC 1.13.11.34]
- 114485528: polyunsaturated fatty acid 5-lipoxygenase-like [K00461; EC 1.13.11.34]
- CYP11A1 (102978389): cholesterol side-chain cleavage enzyme, mitochondrial [K00498; EC 1.14.15.6]
- CYP17A1 (102989171): steroid 17-alpha-hydroxylase/17,20 lyase [K00512; EC 1.14.14.19, 1.14.14.32]
- ACOT4 (102980644): peroxisomal succinyl-coenzyme A thioesterase [K01068; EC 3.1.2.2]
- 102981477: acyl-coenzyme A thioesterase 1 isoform X1 [K01068; EC 3.1.2.2]
- 102978533: dihydrodiol dehydrogenase 3 [K04119; EC 1.1.1.51, 1.1.1.188, 1.1.1.213, 1.1.1.357]
- 102975917: follicle stimulating hormone receptor [K04247]
- LHCGR (102977194): lutropin-choriogonadotropic hormone receptor [K04248]
- PRKACB (102981091): cAMP-dependent protein kinase catalytic subunit beta isoform X1 [K04345; EC 2.7.11.11]
- PRKACA (102995361): cAMP-dependent protein kinase catalytic subunit alpha isoform X1 [K04345; EC 2.7.11.11]
- INS (112062628): insulin [K04526]
- 102987258: guanine nucleotide-binding protein G(s) subunit alpha [K04632]
- 102988341: guanine nucleotide-binding protein G(s) subunit alpha [K04632]
- GNAS (102993267): guanine nucleotide-binding protein G(s) subunit alpha isoform X2 [K04632]
- IGF1R (102977826): insulin-like growth factor 1 receptor isoform X3 [K05087; EC 2.7.10.1]
- FSHB (102973412): follitropin subunit beta [K05250]
- 102980603: follitropin subunit beta [K05250]
- IGF1 (102990550): insulin-like growth factor I isoform X1 [K05459]
- BMP15 (102996969): bone morphogenetic protein 15 [K05498]
- CYP1A1 (102984326): cytochrome P450 1A1 isoform X1 [K07408; EC 1.14.14.1]
- CYP1B1 (102981351): cytochrome P450 1B1 [K07410; EC 1.14.14.1]
- CYP2J2 (102995526): cytochrome P450 2J2 isoform X1 [K07418; EC 1.14.14.1, 1.14.14.73, 1.14.14.74, 1.14.14.75]
- 102982383: aromatase [K07434; EC 1.14.14.14]
- 102982657: aromatase-like [K07434; EC 1.14.14.14]
- 102995165: LOW QUALITY PROTEIN: aromatase-like [K07434; EC 1.14.14.14]
- ADCY1 (102981199): adenylate cyclase type 1 [K08041; EC 4.6.1.1]
- ADCY2 (102991224): adenylate cyclase type 2 [K08042; EC 4.6.1.1]
- ADCY3 (102989136): adenylate cyclase type 3 isoform X3 [K08043; EC 4.6.1.1]
- ADCY4 (102985820): adenylate cyclase type 4 isoform X1 [K08044; EC 4.6.1.1]
- ADCY5 (102983319): adenylate cyclase type 5 [K08045; EC 4.6.1.1]
- ADCY6 (102986152): adenylate cyclase type 6 isoform X1 [K08046; EC 4.6.1.1]
- ADCY7 (102985075): adenylate cyclase type 7 isoform X4 [K08047; EC 4.6.1.1]
- ADCY8 (102975211): adenylate cyclase type 8 [K08048; EC 4.6.1.1]
- ADCY9 (102995803): adenylate cyclase type 9 [K08049; EC 4.6.1.1]
- 102977735: lutropin subunit beta [K08521]
- CGA (102995513): glycoprotein hormones alpha chain [K08522]
- PTGS2 (102982708): prostaglandin G/H synthase 2 [K11987; EC 1.14.99.1]
- LDLR (102984457): low-density lipoprotein receptor isoform X1 [K12473]
- HSD17B7 (102984493): 3-keto-steroid reductase/17-beta-hydroxysteroid dehydrogenase 7 isoform X1 [K13373; EC 1.1.1.62, 1.1.1.270]
- SCARB1 (102990434): scavenger receptor class B member 1 isoform X4 [K13885]
- PLA2G4D (102983188): cytosolic phospholipase A2 delta isoform X1 [K16342; EC 3.1.1.4]
- PLA2G4F (102983681): LOW QUALITY PROTEIN: cytosolic phospholipase A2 zeta [K16342; EC 3.1.1.4]
- PLA2G4E (102984239): cytosolic phospholipase A2 epsilon isoform X2 [K16342; EC 3.1.1.4]
- PLA2G4A (102985111): cytosolic phospholipase A2 isoform X1 [K16342; EC 3.1.1.4]
- BMP6 (102988298): bone morphogenetic protein 6 [K16620]
- STAR (102994328): steroidogenic acute regulatory protein, mitochondrial isoform X1 [K16931]

Name of this pathway: Ovarian steroidogenesis - Physeter macrocephalus (sperm whale)
KEGG pathway pcad04913
Class: Organismal Systems > Endocrine system
